L-histidine degradation into L-glutamate in Formosa sediminum

Class: Amino-acid degradation. Proteins placed by automatic annotation (unreviewed entries).

Sub-pathway: N-formimidoyl-L-glutamate from L-histidine
Step 3 of 3: imidazolonepropionase (EC 3.5.2.7). Genes: hutI (FNB79_12505, A0A516GTB1)
  4-imidazolone-5-propanoate + H2O = N-formimidoyl-L-glutamate [RHEA:23660]
